L-arginine biosynthesis in Arenimonas donghaensis DSM 18148 = HO3-R19

Class: Amino-acid biosynthesis. Proteins placed by automatic annotation (unreviewed entries).

Sub-pathway: N(2)-acetyl-L-ornithine from L-glutamate
Step 2 of 4: acetylglutamate kinase (EC 2.7.2.8). Genes: N788_00330 (A0A087ML95)
  N-acetyl-L-glutamate + ATP = N-acetyl-L-glutamyl 5-phosphate + ADP [RHEA:14629]
Step 3 of 4: N-acetyl-gamma-glutamyl-phosphate reductase (EC 1.2.1.38). Genes: argC (N788_00340, A0A087ML97)
  N-acetyl-L-glutamate 5-semialdehyde + phosphate + NADP(+) = N-acetyl-L-glutamyl 5-phosphate + NADPH + H(+) [RHEA:21588]

Sub-pathway: carbamoyl phosphate from bicarbonate
Step 1 of 1: carbamoyl-phosphate synthase (glutamine-hydrolyzing) (EC 6.3.5.5). Genes: carA (N788_02220, A0A087MMA8)
  hydrogencarbonate + L-glutamine + 2 ATP + H2O = carbamoyl phosphate + L-glutamate + 2 ADP + phosphate + 2 H(+) [RHEA:18633]
  L-glutamine + H2O = L-glutamate + NH4(+) [RHEA:15889]
Step 1 of 1: carbamoyl-phosphate synthase (glutamine-hydrolyzing) (EC 6.3.5.5); carbamoyl-phosphate synthase (ammonia) (EC 6.3.4.16). Genes: carB (N788_02210, A0A087MMA6)
  hydrogencarbonate + L-glutamine + 2 ATP + H2O = carbamoyl phosphate + L-glutamate + 2 ADP + phosphate + 2 H(+) [RHEA:18633]
  hydrogencarbonate + NH4(+) + 2 ATP = carbamoyl phosphate + 2 ADP + phosphate + 2 H(+) [RHEA:18029]

Sub-pathway: L-arginine from L-ornithine and carbamoyl phosphate
Step 3 of 3: argininosuccinate lyase (EC 4.3.2.1). Genes: N788_00345 (A0A087ML98)
  2-(N(omega)-L-arginino)succinate = fumarate + L-arginine [RHEA:24020]

Not placed at a step:
Member: N-acetylornithine carbamoyltransferase (EC 2.1.3.9). Genes: argF' (N788_00315, A0A087ML92)
  N(2)-acetyl-L-ornithine + carbamoyl phosphate = N(2)-acetyl-L-citrulline + phosphate + H(+) [RHEA:18609]
Member. Genes: argE' (N788_00325, A0A087ML94)
  N(2)-acetyl-L-citrulline + H2O = L-citrulline + acetate [RHEA:61092]
Other members. Genes: N788_00320 (A0A087ML93)
